RNF34: predicted functional interactions
Reactome functional interaction network. Organism: Homo sapiens.

- RNF34 has a predicted functional interaction (classifier score) with RFFL (0.94).